Protoheme biosynthesis in Brevundimonas basaltis

Class: Porphyrin-containing compound metabolism. Proteins placed by automatic annotation (unreviewed entries).

Sub-pathway: protoheme from protoporphyrin-IX
Step 1 of 1: protoporphyrin ferrochelatase (EC 4.98.1.1); coproporphyrin ferrochelatase (EC 4.99.1.9). Genes: hemH (HNQ67_001211, A0A7W8HXI4)
  heme b + 2 H(+) = protoporphyrin IX + Fe(2+) [RHEA:22584]
  Fe-coproporphyrin III + 2 H(+) = coproporphyrin III + Fe(2+) [RHEA:49572]
